One subsystem of EMBL GEMs Algoriphagus terrigena DSM 22685, a genome-scale metabolic model of Algoriphagus terrigena DSM 22685: 12 reactions and 18 genes.
The model file names no subsystems; reactions are grouped by the subsystem or pathway that their identifiers have in BiGG, VMH, KEGG or MetaCyc, so a group may be only a fragment of its pathway.

1. Alanyl aminopeptidase (cys-gly), EC 3.4.13.18
   Cys-Gly + H2O => L-Cysteine + Glycine  (cytosol)
   Genes: WP_026966481.1 or WP_026970040.1 or WP_035455399.1 or WP_084454326.1

2. Cysteine Desulfhydrase, EC 4.4.1.8
   L-Cysteine + H2O => Hydrogen sulfide + Ammonium + Pyruvate  (cytosol)
   Genes: WP_026966835.1 or WP_026968565.1 or WP_026969623.1

3. Cysteine synthase, EC 2.5.1.65
   O-Acetyl-L-serine + Hydrogen sulfide => Acetate + L-Cysteine + H+  (cytosol)
   Genes: WP_026966227.1

4. Cysteine desulfurase
   L-Cysteine => L-Alanine + Sulfur  (cytosol)
   Genes: WP_035455399.1

5. Cysteine transaminase, EC 2.6.1.3
   2-Oxoglutarate + L-Cysteine <=> L-Glutamate + Mercaptopyruvate  (cytosol)
   Genes: WP_026968514.1

6. Sulfate adenyltransferase, EC 2.7.7.4
   ATP + GTP + H2O + Sulfate => Adenosine 5'-phosphosulfate + GDP + Phosphate + Diphosphate  (cytosol)
   Genes: WP_026966271.1 or (WP_026966496.1 and WP_035455105.1)

7. Adenylyl-sulfate kinase, EC 2.7.1.25
   Adenosine 5'-phosphosulfate + ATP => ADP + H+ + 3'-Phosphoadenylyl sulfate  (cytosol)
   Genes: WP_026968957.1 or (WP_026966496.1 and WP_035455105.1)

8. Phosphoadenylyl-sulfate reductase (thioredoxin), EC 1.8.4.8
   3'-Phosphoadenylyl sulfate + Reduced thioredoxin => 2 H+ + Adenosine 3',5'-bisphosphate + Sulfite + Oxidized thioredoxin  (cytosol)
   Genes: WP_026966371.1

9. 3',5'-bisphosphate nucleotidase, EC 3.1.3.7
   H2O + Adenosine 3',5'-bisphosphate => AMP + Phosphate  (cytosol)
   Genes: WP_026969159.1

10. Serine O-acetyltransferase, EC 2.3.1.30
   Acetyl-CoA + L-Serine <=> O-Acetyl-L-serine + CoA  (cytosol)
   Genes: WP_026966228.1 or WP_026966665.1 or WP_026970256.1

11. O-acetyl-L-serine sulfhydrylase, EC 2.5.1.47
   O-Acetyl-L-serine + Thiosulfate => Acetate + S-Sulfo-L-cysteine  (cytosol)
   Genes: WP_026966227.1

12. S-sulfo-L-cysteine sulfite lyase
   2 Reduced glutathione + S-Sulfo-L-cysteine => L-Cysteine + Oxidized glutathione + H+ + Sulfite  (cytosol)

Subsystem: Cysteine Metabolism